Methylamine degradation in Paracoccus aestuarii

Class: One-carbon metabolism. Proteins placed by automatic annotation (unreviewed entries).

Other members. Genes: D3P06_01125 (A0A419A2W6)
